Cell wall organisation > pectin > rhamnogalacturonan II > biosynthesis > 2-keto-3-deoxymanno-octulosonic acid (KDO) biosynthesis > KDO-8-phosphate synthase
Chara braunii, MapMan bin assignment (PLAZA 5.0)

Identifier: 21.3.3.1.2.2
Parent bin: Cell wall organisation > pectin > rhamnogalacturonan II > biosynthesis > 2-keto-3-deoxymanno-octulosonic acid (KDO) biosynthesis

Genes assigned to this bin (1):
- CBR_g41577
